7,8-dihydroneopterin triphosphate biosynthesis in Mycobacterium timonense

Class: Cofactor biosynthesis. Proteins placed by automatic annotation (unreviewed entries).

Sub-pathway: 7,8-dihydroneopterin triphosphate from GTP
Step 1 of 1: GTP cyclohydrolase I (EC 3.5.4.16). Genes: folE (MTIM_51750, A0A7I9ZF19)
  GTP + H2O = 7,8-dihydroneopterin 3'-triphosphate + formate + H(+) [RHEA:17473]
